RNA biosynthesis > RNA polymerase II-dependent transcription > transcription initiation > TFIIh basal transcription factor complex > CAK kinase module > cyclin-dependent kinase component
Brassica napus, MapMan bin assignment (PLAZA 5.0)

Identifier: 15.3.3.5.2.2
Parent bin: RNA biosynthesis > RNA polymerase II-dependent transcription > transcription initiation > TFIIh basal transcription factor complex > CAK kinase module

Genes assigned to this bin (8):
A07p33580, A07p39550, A08p30590, A09p60120, C06p40130, C06p47790, C08p18320, C08p43560
